Pathway: Ascorbate and aldarate metabolism - Dietzia kunjamensis
KEGG pathway dkn00053
Organism: Dietzia kunjamensis (Prokaryotes > Bacteria > Actinomycetota > Dietzia)
Genes are placed on KEGG's reference pathway by orthology. The organism may not use every step.
Class: Metabolism > Carbohydrate metabolism

Reactions
- UDP-glucose => UDP-glucuronate. UDP-glucose + H2O + 2 NAD+ <=> UDP-glucuronate + 2 NADH + 2 H+ (R00286, EC 1.1.1.22). Catalysed by UDPglucose 6-dehydrogenase: NHB83_14690.
- D-Glucuronolactone <=> D-Glucarate. D-Glucuronolactone + NAD+ + 2 H2O <=> D-Glucarate + NADH + H+ (R02957, EC 1.2.1.3). Catalysed by aldehyde dehydrogenase (NAD+): NHB83_04620, NHB83_12065, NHB83_15080.
- 2,5-Dioxopentanoate <=> 2-Oxoglutarate. 2,5-Dioxopentanoate + NADP+ + H2O <=> 2-Oxoglutarate + NADPH + H+ (R00264, EC 1.2.1.3). Catalysed by aldehyde dehydrogenase (NAD+): NHB83_04620, NHB83_12065, NHB83_15080.
